# Toluene degradation - Rhizobium phaseoli
KEGG pathway rpha00623
Organism: Rhizobium phaseoli (Prokaryotes > Bacteria > Alphaproteobacteria > Rhizobium)
Derived from the reference map by orthology, which does not show that the pathway is active here.
Class: Metabolism > Xenobiotics biodegradation and metabolism

[Reactions]
* Benzyl alcohol => Benzaldehyde. Benzyl alcohol + NAD+ <=> Benzaldehyde + NADH + H+ (R01763, EC 1.1.1.90). Catalysed by aryl-alcohol dehydrogenase: AMC79_PD00927, AMC79_PC00133, AMC79_PC00140.
* 4-Methylcatechol => 3-Methyl-cis,cis-hexadienedioate. 4-Methylcatechol + Oxygen <=> 3-Methyl-cis,cis-hexadienedioate (R05299, EC 1.13.11.1). Catalysed by catechol 1,2-dioxygenase: AMC79_CH03880.
* 3-Chloro-2-methyldienelactone => 3-Chloro-2-methylmaleylacetate. 3-Chloro-2-methyldienelactone + H2O <=> 3-Chloro-2-methylmaleylacetate (R09220, EC 3.1.1.45). Catalysed by carboxymethylenebutenolidase: AMC79_PB00295.
* 2-Chloro-5-methyl-cis-dienelactone => 2-Chloro-5-methylmaleylacetate. 2-Chloro-5-methyl-cis-dienelactone + H2O <=> 2-Chloro-5-methylmaleylacetate (R09222, EC 3.1.1.45). Catalysed by carboxymethylenebutenolidase: AMC79_PB00295.
